Biosynthesis of unsaturated fatty acids - Prunus mume (Japanese apricot)
KEGG pathway pmum01040
Organism: Prunus mume (Japanese apricot) (Eukaryotes > Plants > Eudicots > Rose family)
Projected from a reference pathway through KEGG orthologs, so not all of it need apply to this organism.
Class: Metabolism > Lipid metabolism

## beta-Oxidation, peroxisome, VLCFA (module M00861, partly present)
1) (6Z,9Z,12Z,15Z,18Z,21Z)-Tetracosahexaenoyl-CoA => (2E,6Z,9Z,12Z,15Z,18Z,21Z)-Tetracosaheptaenoyl-CoA. (6Z,9Z,12Z,15Z,18Z,21Z)-Tetracosahexaenoyl-CoA + Oxygen <=> (2E,6Z,9Z,12Z,15Z,18Z,21Z)-Tetracosaheptaenoyl-CoA + Hydrogen peroxide (R07934, EC 1.3.3.6). Catalysed by acyl-CoA oxidase: ACX2 (103333571), ACX1 (103337065), 103339462, 103341754, 103342967, 103344116.
2) (2E,6Z,9Z,12Z,15Z,18Z,21Z)-Tetracosaheptaenoyl-CoA => (3R,6Z,9Z,12Z,15Z,18Z,21Z)-3-Hydroxytetracosahexaenoyl-CoA. Reaction R07935. No gene is listed for this step.
3) (3R,6Z,9Z,12Z,15Z,18Z,21Z)-3-Hydroxytetracosahexaenoyl-CoA => (6Z,9Z,12Z,15Z,18Z,21Z)-3-Oxotetracosahexaenoyl-CoA. Reaction R07936. No gene is listed for this step.
4) (6Z,9Z,12Z,15Z,18Z,21Z)-3-Oxotetracosahexaenoyl-CoA => (4Z,7Z,10Z,13Z,16Z,19Z)-Docosahexaenoyl-CoA. (4Z,7Z,10Z,13Z,16Z,19Z)-Docosahexaenoyl-CoA + Acetyl-CoA <=> CoA + (6Z,9Z,12Z,15Z,18Z,21Z)-3-Oxotetracosahexaenoyl-CoA (R07937, EC 2.3.1.16). Catalysed by acetyl-CoA acyltransferase 1: 103324319, KAT5 (103334342).
5) New starting compound: (6Z,9Z,12Z,15Z,18Z)-Tetracosapentaenoyl-CoA => (2E,6Z,9Z,12Z,15Z,18Z)-Tetracosahexaenoyl-CoA. (6Z,9Z,12Z,15Z,18Z)-Tetracosapentaenoyl-CoA + Oxygen <=> (2E,6Z,9Z,12Z,15Z,18Z)-Tetracosahexaenoyl-CoA + Hydrogen peroxide (R07950, EC 1.3.3.6). Catalysed by acyl-CoA oxidase: ACX2, ACX1, 103339462, 103341754, 103342967, 103344116.
6) (2E,6Z,9Z,12Z,15Z,18Z)-Tetracosahexaenoyl-CoA => (3R,6Z,9Z,12Z,15Z,18Z)-3-Hydroxytetracosapentaenoyl-CoA. Reaction R07951. No gene is listed for this step.
7) (3R,6Z,9Z,12Z,15Z,18Z)-3-Hydroxytetracosapentaenoyl-CoA => (6Z,9Z,12Z,15Z,18Z)-3-Oxotetracosapentaenoyl-CoA. Reaction R07952. No gene is listed for this step.
8) (6Z,9Z,12Z,15Z,18Z)-3-Oxotetracosapentaenoyl-CoA => (4Z,7Z,10Z,13Z,16Z)-Docosapentaenoyl-CoA. (4Z,7Z,10Z,13Z,16Z)-Docosapentaenoyl-CoA + Acetyl-CoA <=> CoA + (6Z,9Z,12Z,15Z,18Z)-3-Oxotetracosapentaenoyl-CoA (R07953, EC 2.3.1.16). Catalysed by acetyl-CoA acyltransferase 1: 103324319, KAT5.

## Further reactions
* (4Z,7Z,10Z,13Z,16Z,19Z)-Docosahexaenoyl-CoA => (4Z,7Z,10Z,13Z,16Z,19Z)-Docosahexaenoic acid. (4Z,7Z,10Z,13Z,16Z,19Z)-Docosahexaenoyl-CoA + H2O <=> CoA + (4Z,7Z,10Z,13Z,16Z,19Z)-Docosahexaenoic acid (R08180, EC 3.1.2.2). Catalysed by acyl-coenzyme A thioesterase 1/2/4: 103331993.
* Palmitoyl-CoA => Hexadecanoic acid. Palmitoyl-CoA + H2O <=> CoA + Hexadecanoic acid (R01274, EC 3.1.2.2). Catalysed by acyl-coenzyme A thioesterase 1/2/4: 103331993.
* Octadecanoyl-[acyl-carrier protein] => Oleoyl-[acyl-carrier protein]. Octadecanoyl-[acyl-carrier protein] + 2 Reduced ferredoxin + Oxygen + 2 H+ <=> Oleoyl-[acyl-carrier protein] + 2 Oxidized ferredoxin + 2 H2O (R03370, EC 1.14.19.2). Catalysed by acyl-[acyl-carrier protein] desaturase: 103318884, 103318885, 103322349, FTM1 (103336423).
* 3-Oxostearoyl-CoA + NADPH + H+ => NADP+ + 3-Hydroxyoctadecanoyl-CoA. 3-Oxostearoyl-CoA + NADPH + H+ <=> 3-Hydroxyoctadecanoyl-CoA + NADP+ (R07759, EC 1.1.1.330). Catalysed by 17beta-estradiol 17-dehydrogenase / very-long-chain 3-oxoacyl-CoA reductase: 103321886, 103321887, 103321888, 103321890.
* 3-Hydroxyoctadecanoyl-CoA => (2E)-Octadecenoyl-CoA. 3-Hydroxyoctadecanoyl-CoA <=> (2E)-Octadecenoyl-CoA + H2O (R07760, EC 4.2.1.134). Catalysed by very-long-chain (3R)-3-hydroxyacyl-CoA dehydratase: 103322718, PAS2 (103334912).
* NADPH + H+ + (2E)-Octadecenoyl-CoA => Stearoyl-CoA. (2E)-Octadecenoyl-CoA + NADPH + H+ <=> Stearoyl-CoA + NADP+ (R07761, EC 1.3.1.93). Catalysed by very-long-chain enoyl-CoA reductase: CER10 (103332647).
* Oleoyl-CoA => (9Z)-Octadecenoic acid. Oleoyl-CoA + H2O <=> CoA + (9Z)-Octadecenoic acid (R08176, EC 3.1.2.2). Catalysed by acyl-coenzyme A thioesterase 1/2/4: 103331993.
* Links Oleoyl-CoA and Linoleoyl-CoA. Oleoyl-CoA + 2 Ferrocytochrome b5 + Oxygen + 2 H+ <=> Linoleoyl-CoA + 2 Ferricytochrome b5 + 2 H2O (R11043, EC 1.14.19.6). Catalysed by omega-6 fatty acid desaturase / acyl-lipid omega-6 desaturase (Delta-12 desaturase): FAD2 (103339420), 103341921.
* gamma-Linolenoyl-CoA => (6Z,9Z,12Z)-Octadecatrienoic acid. gamma-Linolenoyl-CoA + H2O <=> CoA + (6Z,9Z,12Z)-Octadecatrienoic acid (R08181, EC 3.1.2.2). Catalysed by acyl-coenzyme A thioesterase 1/2/4: 103331993.
* Linoleoyl-CoA => Linoleate. Linoleoyl-CoA + H2O <=> CoA + Linoleate (R08177, EC 3.1.2.2). Catalysed by acyl-coenzyme A thioesterase 1/2/4: 103331993.
* (9Z,12Z,15Z)-Octadecatrienoyl-CoA => (9Z,12Z,15Z)-Octadecatrienoic acid. (9Z,12Z,15Z)-Octadecatrienoyl-CoA + H2O <=> CoA + (9Z,12Z,15Z)-Octadecatrienoic acid (R08178, EC 3.1.2.2). Catalysed by acyl-coenzyme A thioesterase 1/2/4: 103331993.
* Stearoyl-CoA => Octadecanoic acid. Stearoyl-CoA + H2O <=> CoA + Octadecanoic acid (R08174, EC 3.1.2.2). Catalysed by acyl-coenzyme A thioesterase 1/2/4: 103331993.
* Eicosanoyl-CoA => Icosanoic acid. Eicosanoyl-CoA + H2O <=> CoA + Icosanoic acid (R08175, EC 3.1.2.2). Catalysed by acyl-coenzyme A thioesterase 1/2/4: 103331993.
* (5Z,8Z,11Z,14Z,17Z)-Icosapentaenoyl-CoA => (5Z,8Z,11Z,14Z,17Z)-Icosapentaenoic acid. (5Z,8Z,11Z,14Z,17Z)-Icosapentaenoyl-CoA + H2O <=> CoA + (5Z,8Z,11Z,14Z,17Z)-Icosapentaenoic acid (R08179, EC 3.1.2.2). Catalysed by acyl-coenzyme A thioesterase 1/2/4: 103331993.
* 8,11,14-Eicosatrienoyl-CoA => Dihomo-gamma-linolenate. 8,11,14-Eicosatrienoyl-CoA + H2O <=> CoA + Dihomo-gamma-linolenate (R08182, EC 3.1.2.2). Catalysed by acyl-coenzyme A thioesterase 1/2/4: 103331993.
* Arachidonyl-CoA => Arachidonate. Arachidonyl-CoA + H2O <=> CoA + Arachidonate (R08183, EC 3.1.2.2). Catalysed by acyl-coenzyme A thioesterase 1/2/4: 103331993.

## Modules complete in this genome
* Fatty acid elongation in endoplasmic reticulum (M00415)
